Tyrosine metabolism - Billgrantia tianxiuensis
KEGG pathway htx00350
Organism: Billgrantia tianxiuensis (Prokaryotes > Bacteria > other Gammaproteobacteria > Billgrantia)
Projected from a reference pathway through KEGG orthologs, so not all of it need apply to this organism.
Only part of this genome's gene assignments is listed here.
Class: Metabolism > Amino acid metabolism

Tyrosine degradation, tyrosine => homogentisate (module M00044, partly present):
(1) L-Tyrosine <=> 3-(4-Hydroxyphenyl)pyruvate. L-Tyrosine + 2-Oxoglutarate <=> 3-(4-Hydroxyphenyl)pyruvate + L-Glutamate (R00734, EC 2.6.1.1, 2.6.1.9). Catalysed by aspartate aminotransferase: EKK97_14185; histidinol-phosphate aminotransferase: EKK97_21880.
(2) 3-(4-Hydroxyphenyl)pyruvate => Homogentisate. 3-(4-Hydroxyphenyl)pyruvate + Oxygen <=> Homogentisate + CO2 (R02521, EC 1.13.11.27). Catalysed by 4-hydroxyphenylpyruvate dioxygenase: hppD (EKK97_10285).
(3) Homogentisate => 4-Maleylacetoacetate. Homogentisate + Oxygen <=> 4-Maleylacetoacetate (R02519, EC 1.13.11.5). Catalysed by homogentisate 1,2-dioxygenase: EKK97_00540.
(4) 4-Maleylacetoacetate <=> 4-Fumarylacetoacetate (R03181, EC 5.2.1.2). Catalysed by maleylacetoacetate isomerase: maiA (EKK97_00530).
(5) 4-Fumarylacetoacetate => Acetoacetate + Fumarate. Acetoacetate + Fumarate <=> 4-Fumarylacetoacetate + H2O (R01364, EC 3.7.1.2). Catalysed by fumarylacetoacetate (FAA) hydrolase: EKK97_00535.

Further reactions:
3,4-Dihydroxyphenylacetaldehyde => 3,4-Dihydroxyphenylacetate. 3,4-Dihydroxyphenylacetaldehyde + NAD+ + H2O <=> 3,4-Dihydroxyphenylacetate + NADH + H+ (R03300, EC 1.2.1.39). Catalysed by phenylacetaldehyde dehydrogenase: EKK97_00340.
4-Hydroxyphenylacetaldehyde <=> 4-Hydroxyphenylacetate. 4-Hydroxyphenylacetaldehyde + NAD+ + H2O <=> 4-Hydroxyphenylacetate + NADH + H+ (R02695, EC 1.2.1.39). Catalysed by phenylacetaldehyde dehydrogenase: EKK97_00340.
4-Hydroxyphenylacetaldehyde => 4-Hydroxyphenylethanol. 4-Hydroxyphenylethanol + NAD+ <=> 4-Hydroxyphenylacetaldehyde + NADH + H+ (R04304, EC 1.1.1.90). Catalysed by aryl-alcohol dehydrogenase: EKK97_21205.
Succinate semialdehyde => Succinate. Succinate semialdehyde + NAD+ + H2O <=> Succinate + NADH + H+ (R00713, EC 1.2.1.16). Catalysed by succinate-semialdehyde dehydrogenase / glutarate-semialdehyde dehydrogenase: EKK97_07795, EKK97_14685, EKK97_16785.
Succinate semialdehyde => Succinate. Succinate semialdehyde + NADP+ + H2O <=> Succinate + NADPH + H+ (R00714, EC 1.2.1.16, 1.2.1.79). Catalysed by succinate-semialdehyde dehydrogenase / glutarate-semialdehyde dehydrogenase: EKK97_07795, EKK97_14685, EKK97_16785.
3,4-Dihydroxyphenylethyleneglycol <=> 3,4-Dihydroxymandelaldehyde. 3,4-Dihydroxyphenylethyleneglycol + NAD+ <=> 3,4-Dihydroxymandelaldehyde + NADH + H+ (R04880, EC 1.1.1.1). Catalysed by S-(hydroxymethyl)glutathione dehydrogenase / alcohol dehydrogenase: EKK97_05805, EKK97_20965; alcohol dehydrogenase, propanol-preferring: EKK97_15550, adhP (EKK97_18035).
